RNA processing > pre-mRNA splicing > U2-type-intron-specific major spliceosome > U4/U6 U5 small nuclear ribonucleoprotein particle (snRNP) > protein factor (SNU23)
Glycine max, MapMan bin assignment (PLAZA 5.0)

Identifier: 16.2.1.5.2
Parent bin: RNA processing > pre-mRNA splicing > U2-type-intron-specific major spliceosome > U4/U6 U5 small nuclear ribonucleoprotein particle (snRNP)

Genes assigned to this bin (2):
- LOC100527057 (C2H2-type zinc finger domain-containing protein)
- LOC100795833 (zinc finger matrin-type protein 2)
